One subsystem of Gut microbiome atlas model msp_0575, a genome-scale metabolic model of [Eubacteriaceae] bacterium CHKCI004 & [Eubacterium] sp. An3 (metagenomic species pangenome msp_0575): 6 reactions.
The model file names no subsystems; reactions are grouped by the subsystem or pathway that their identifiers have in BiGG, VMH, KEGG or MetaCyc, so a group may be only a fragment of its pathway.

reaction | equation | compartment | EC | gene rule | PMID
Ammonia:(acceptor) oxidoreductase | NADH + 2 H+ + Hydroxylamine → H2O + NAD + NH3 | cytosol | 1.7.1.10, 1.7.99.1 | - | -
Nitrile aminohydrolase | 2 H2O + R-CN ⇌ NH3 + Carboxylic acid | cytosol | 3.5.5.1, 3.5.5.2, 3.5.5.5, 3.5.5.7 | - | -
ATP:carbamate phosphotransferase | ADP + Carbamoylphosphate → ATP + H+ + Carbamate | cytosol | 2.7.2.2 | - | -
reduced ferredoxin:dinitrogen oxidoreductase (ATP-hydrolysing) | 16 H2O + 16 ATP + N2 + 8 Reducedferredoxin ⇌ 16 ADP + 16 Phosphate + 2 NH3 + 6 H+ + 8 Oxidizedferredoxin + H2 | cytosol | 1.18.6.1 | - | -
ethylnitronate:oxygen 2-oxidoreductase (nitrite-forming) | O2 + FMNH2 + Ethylnitronate → H2O + FMN + Acetaldehyde + Nitrite | cytosol | 1.13.12.16 | - | -
Ammonia:ferredoxin oxidoreductase | 8 H+ + Nitrite + 6 Reducedferredoxin → 2 H2O + NH3 + 6 Oxidizedferredoxin | cytosol | 1.7.7.1 | - | -

Subsystem: Nitrogen metabolism